Cysteine biosynthesis in Hoylesella buccalis FDAARGOS 1588

Genome GCF_020735565.1 (Bacteroidota); 2 of 8 orthologous groups present.

- CysE, Serine acetyltransferase (COG1045; EC 2.3.1.30): LK429_RS13015 (WP_227961036.1, 299 aa)
  L-serine + acetyl-CoA = O-acetyl-L-serine + CoA
- CysK, Cysteine synthase (COG0031; EC 2.5.1.47): LK429_RS06355 (WP_227208460.1, 315 aa)
  O-acetyl-L-serine + hydrogen sulfide = L-cysteine + acetate
Not found in this genome: CysN (COG2895), MET3 (COG2046), CysC (COG0529), CysH (COG0175), CysJ (COG0369), CysI (COG0155)
